Zymosterol biosynthesis in Labrus bergylta

Class: Steroid biosynthesis. Proteins placed by automatic annotation (unreviewed entries).

Sub-pathway: zymosterol from lanosterol
Step 5 of 6: 3beta-hydroxysteroid 3-dehydrogenase (EC 1.1.1.270); 17beta-estradiol 17-dehydrogenase (EC 1.1.1.62); 3beta-(or 20alpha)-hydroxysteroid dehydrogenase (EC 1.1.1.210). Genes: HSD17B7 (A0A3Q3F2D9)
  a 3beta-hydroxysteroid + NADP(+) = a 3-oxosteroid + NADPH + H(+) [RHEA:34787]
  3-dehydro-4alpha-methylzymosterol + NADPH + H(+) = 4alpha-methylzymosterol + NADP(+) [RHEA:36379]
  zymosterone + NADPH + H(+) = zymosterol + NADP(+) [RHEA:33459]
  5alpha-cholest-8-en-3-one + NADPH + H(+) = 5alpha-cholest-8-en-3beta-ol + NADP(+) [RHEA:46852]
  17beta-estradiol + NADP(+) = estrone + NADPH + H(+) [RHEA:24616]
  5alpha-androstane-3beta,17beta-diol + NADP(+) = 17beta-hydroxy-5alpha-androstan-3-one + NADPH + H(+) [RHEA:16297]
  4alpha-methyl-5alpha-cholest-8-en-3-one + NADPH + H(+) = 4alpha-methyl-5alpha-cholest-8-en-3beta-ol + NADP(+) [RHEA:46832]
  4alpha-methyl-5alpha-cholest-7-en-3beta-ol + NADP(+) = 4alpha-methyl-5alpha-cholest-7-en-3-one + NADPH + H(+) [RHEA:18409]
